KBase model GCF_000737515.1: genome-scale metabolic model of Hymenobacter sp. APR13

The model has 1078 reactions, 1001 metabolites and 682 genes. Metabolites by compartment: cytosol 934, extracellular space 67.
The model file names no subsystems; reactions are grouped by the subsystem or pathway that their identifiers have in BiGG, VMH, KEGG or MetaCyc, so a group may be only a fragment of its pathway.

Subsystems (reactions, genes):
- Reactions with no subsystem: 197, 186
- Glycerophospholipid metabolism: 91, 12
- Exchange and demand reactions: 70, 0
- Purine metabolism: 54, 42
- Transport: 52, 32
- Pyrimidine metabolism: 45, 36
- Fatty acid biosynthesis: 29, 28
- Valine, leucine and isoleucine degradation: 23, 20
- Porphyrin and chlorophyll metabolism: 21, 12
- Glycine, serine and threonine metabolism: 20, 28
- Phenylalanine, tyrosine and tryptophan biosynthesis: 19, 21
- Lipopolysaccharide biosynthesis: 18, 13
- Fatty acid elongation: 17, 9
- Ubiquinone and other terpenoid-quinone biosynthesis: 17, 15
- Folate biosynthesis: 16, 13
- Glycolysis / Gluconeogenesis: 16, 16
- Arginine and proline metabolism: 16, 13
- Cysteine and methionine metabolism: 15, 16
- Histidine metabolism: 15, 14
- Alanine, aspartate and glutamate metabolism: 15, 20
- Terpenoid backbone biosynthesis: 13, 8
- Citrate cycle (TCA cycle): 12, 14
- Nicotinate and nicotinamide metabolism: 12, 12
- Pentose phosphate pathway: 12, 11
- Transport, Inner Membrane: 11, 8
- Starch and sucrose metabolism: 10, 8
- Glyoxylate and dicarboxylate metabolism: 10, 12
- Amino sugar and nucleotide sugar metabolism: 10, 17
- Lipopolysaccharide Biosynthesis / Recycling: 10, 0
- Pantothenate and CoA biosynthesis: 9, 5
- Lysine biosynthesis: 9, 7
- Riboflavin metabolism: 9, 5
- Vitamin B6 metabolism: 8, 7
- Pyruvate metabolism: 7, 7
- One carbon pool by folate: 7, 5
- Streptomycin biosynthesis: 6, 14
- Tryptophan metabolism: 6, 5
- Inorganic Ion Transport and Metabolism: 6, 16
- Galactose metabolism: 6, 9
- Propanoate metabolism: 6, 3
- Cofactor and Prosthetic Group Biosynthesis: 5, 6
- Peptidoglycan biosynthesis: 5, 3
- Fructose and mannose metabolism: 5, 5
- Alternate Carbon Metabolism: 5, 3
- Methane metabolism: 4, 5
- Oxidative Phosphorylation: 4, 4
- Phenylalanine metabolism: 4, 7
- beta-Alanine metabolism: 4, 7
- Thiamine metabolism: 4, 2
- Carotenoid biosynthesis: 3, 1
- Nitrogen metabolism: 3, 3
- Fatty Acid Degradation: 3, 9
- Sulfur metabolism: 3, 3
- Lysine degradation: 3, 4
- Citric Acid Cycle: 3, 3
- D-Glutamine and D-glutamate metabolism: 3, 3
- Glutathione metabolism: 3, 6
- Biotin metabolism: 3, 3
- Cysteine Metabolism: 2, 3
- Taurine and hypotaurine metabolism: 2, 2
- Transport, Vacuolar: 2, 1
- Inositol phosphate metabolism: 2, 2
- Carbon fixation in photosynthetic organisms: 2, 4
- superpathway of chorismate metabolism: 2, 1
- Lipid A-core biosynthesis (E. coli K-12): 2, 3
- adenosylcobalamin biosynthesis II (aerobic): 2, 1
- D-Alanine metabolism: 2, 1
- aerobic respiration I (cytochrome c): 2, 3
- Synthesis and degradation of ketone bodies: 2, 3
- long-chain fatty acid activation: 2, 4
- Glycerolipid metabolism: 2, 4
- Benzoate degradation: 1, 2
- superpathway of (Kdo)2-lipid A biosynthesis: 1, 1
- (aminomethyl)phosphonate degradation: 1, 1
- Methionine Metabolism: 1, 1
- Purine and Pyrimidine Biosynthesis: 1, 2
- Cyanoamino acid metabolism: 1, 1
- superpathway of phospholipid biosynthesis I (bacteria): 1, 2
- Transport, periplasmatic: 1, 1
- superoxide radicals degradation: 1, 2
- TCA cycle VII (acetate-producers): 1, 1
- Tyrosine metabolism: 1, 1
- Polyketide sugar unit biosynthesis: 1, 1
- Oxidoreduction of electron transfer metabolites: 1, 14
- rubber biosynthesis: 1, 1
- Valine, leucine and isoleucine biosynthesis: 1, 1
- ATP biosynthesis: 1, 5
- Butanoate metabolism: 1, 4
- superpathway of methylglyoxal degradation: 1, 1
- enterobacterial common antigen biosynthesis: 1, 1
- Selenocompound metabolism: 1, 1
- pyruvate to cytochrome bo oxidase electron transfer: 1, 1
- Methionine and cysteine metabolism: 1, 1
- Valine, leucine, and isoleucine metabolism: 1, 2
- Carbon fixation pathways in prokaryotes: 1, 2
- superpathway of cytosolic glycolysis (plants), pyruvate dehydrogenase and TCA cycle: 1, 5
- trehalose biosynthesis I: 1, 1
- Nucleotide Metabolism: 1, 1
- Aminobenzoate degradation: 1, 2
- superpathway of histidine, purine, and pyrimidine biosynthesis: 1, 2
- Transport, Outer Membrane Porin: 1, 2
- sedoheptulose bisphosphate bypass: 1, 1
- Fatty acid activation: 1, 4
- Transport, extracellular: 1, 0
- Teichoic acid biosynthesis: 1, 0
- Fatty acid synthesis: 1, 0
- L-lysine biosynthesis I: 1, 0
- Threonine and Lysine Metabolism: 1, 0
- Lipids: 1, 0
- trehalose degradation III: 1, 0
- Toluene degradation: 1, 0

Biomass reaction GramNegativeBiomass auto biomass: 35.5403 H2O + 40.1102 ATP + 0.00309647 NAD + 0.00309647 NADP + 0.00309647 CoA + 0.00309647 FAD + 0.00309647 Pyridoxal phosphate + 0.00309647 S-Adenosyl-L-methionine + 0.219088 L-Glutamate + 0.00309647 Heme + 0.00309647 Mn2+ + 0.50987 Glycine + 0.00309647 Zn2+ + 0.427934 L-Alanine + 0.135407 GTP + 0.285438 L-Lysine + 0.200831 L-Aspartate + 0.00309647 GSH + 0.00309647 Sulfate + 0.246697 L-Arginine + 0.0841036 CTP + 0.219088 L-Glutamine + 0.179456 L-Serine + 0.00309647 TPP + 0.00309647 Cu2+ + 0.127801 L-Methionine + 0.0908319 UTP + 0.00309647 Ca2+ + 0.0472019 L-Tryptophan + 0.154519 L-Phenylalanine + 0.120677 L-Tyrosine + 0.0761465 L-Cysteine + 0.00309647 Tetrahydrofolate + 0.00309647 Cl- + 0.375389 L-Leucine + 0.0122383 dATP + 0.00309647 Putrescine + 0.0792636 L-Histidine + 0.184355 L-Proline + 0.200831 L-Asparagine + 0.00309647 Co2+ + 0.352233 L-Valine + 0.211073 L-Threonine + 0.00309647 Calomide + 0.00309647 10-Formyltetrahydrofolate + 0.00309647 K+ + 0.00309647 Riboflavin + 0.0197991 dGTP + 0.00309647 Mg + 0.00309647 Spermidine + 0.241799 L-Isoleucine + 0.00309647 5-Methyltetrahydrofolate + 0.0197991 dCTP + 0.0122383 TTP + 0.00309647 Siroheme + 0.0250106 Bactoprenyl diphosphate + 0.00309647 Fe2+ + 0.00309647 fe3 + 0.00309647 ACP + 0.00309647 2-Demethylmenaquinone 8 + 0.0250106 core oligosaccharide lipid A + 0.00309647 Menaquinone 8 + 0.010648 phosphatidylethanolamine dioctadecanoyl + 0.010648 Phosphatidylglycerol dioctadecanoyl + 0.00309647 Ubiquinone-8 + 0.0250106 Peptidoglycan polymer (n subunits) + 0.010648 Diisoheptadecanoylphosphatidylethanolamine + 0.010648 Dianteisoheptadecanoylphosphatidylethanolamine + 0.010648 Diisoheptadecanoylphosphatidylglycerol + 0.010648 Dianteisoheptadecanoylphosphatidylglycerol + 0.010648 Stearoylcardiolipin (B. subtilis) + 0.010648 Isoheptadecanoylcardiolipin (B. subtilis) + 0.010648 Anteisoheptadecanoylcardiolipin (B. subtilis) + Protein biosynthesis + DNA replication + RNA transcription => 40 ADP + 39.9969 Phosphate + 0.484593 PPi + 40 H+ + 0.00309647 Dimethylbenzimidazole + 0.00309647 Cobinamide + Biomass + 0.00309647 apo-ACP + 0.0250106 Peptidoglycan polymer (n-1 subunits)